# Phytohormones > signalling peptides > NCRP (non-cysteine-rich-peptide) category > CLE-TDIF family > PXY peptide receptor

Organism: Arabidopsis thaliana
Source: MapMan bin assignment (Mercator4 X4, Ensembl Plants 39)

Genes assigned to this bin (1):
- PXY (Leucine-rich repeat protein kinase family protein)

Identifier: 11.10.1.9.2
Parent bin: Phytohormones > signalling peptides > NCRP (non-cysteine-rich-peptide) category > CLE-TDIF family
